Vitamin B6 metabolism in Ruminococcaceae bacterium D16
Subsystem of AGORA2 Ruminococcaceae bacterium D16, a genome-scale metabolic model of Ruminococcaceae bacterium D16, version 2.01. It holds 7 reactions and 10 genes.

1. Erythrose 4-phosphate dehydrogenase, EC 1.2.1.72
   D-Erythrose 4-phosphate + Water + Nicotinamide adenine dinucleotide ⇌ 4-Phospho-D-erythronate + 2 proton + Nicotinamide adenine dinucleotide - reduced  (cytosol)
   Genes: 552398.3.2449.peg

2. Erythronate 4-phosphate (4per) dehydrogenase, EC 1.1.1.290
   4-Phospho-D-erythronate + Nicotinamide adenine dinucleotide ⇌ proton + Nicotinamide adenine dinucleotide - reduced + 2-Oxo-3-hydroxy-4-phosphobutanoate  (cytosol)
   Genes: 552398.3.1395_4.peg or 552398.3.1734_4.peg or 552398.3.2329_4.peg or 552398.3.2584_4.peg or 552398.3.2635_4.peg

3. O-Phospho-4-hydroxy-L-threonine:2-oxoglutarate aminotransferase, EC 2.6.1.52
   L-glutamate + 2-Oxo-3-hydroxy-4-phosphobutanoate ⇌ 2-Oxoglutarate + O-Phospho-4-hydroxy-L-threonine  (cytosol)
   Genes: 552398.3.1736.peg

4. 4-Hydroxy-L-threonine synthase, EC 4.2.3.1
   Water + O-Phospho-4-hydroxy-L-threonine → 4-Hydroxy-L-threonine + hydrogenphosphate  (cytosol)
   Genes: 552398.3.peg.717

5. Pyridoxamine Kinase, EC 2.7.1.35
   ATP + Pyridoxamine → ADP + proton + Pyridoxamine 5-phosphate  (cytosol)
   Genes: 552398.3.peg.1977

6. Pyridoxal Kinase, EC 2.7.1.35
   ATP + Pyridoxal → ADP + proton + Pyridoxal 5-phosphate  (cytosol)
   Genes: 552398.3.1977_11.peg

7. Pyridoxine Kinase, EC 2.7.1.35
   ATP + Pyridoxine → ADP + proton + Pyridoxine 5-phosphate  (cytosol)
   Genes: 552398.3.peg.1977